Ubiquinone biosynthesis in Ceuthmochares aereus

Class: Cofactor biosynthesis. Proteins placed by automatic annotation (unreviewed entries).

Other members. Genes: Coq8a (CEUAER_R03519, A0A7L4JXJ6), Coq9 (CEUAER_R11030, A0A7L4KFP4)
